EMBL GEMs Oscillochloris trichoides DG 6: Murein Recycling
Organism: Oscillochloris trichoides DG 6
11 reactions and 15 genes.
The model file names no subsystems; reactions are grouped by the subsystem or pathway that their identifiers have in BiGG, VMH, KEGG or MetaCyc, so a group may be only a fragment of its pathway.

1. Tripeptide (LalaDgluMdap) transport via ABC system (periplasm) (3PEPTabcpp)
   ATP [cytosol] + H2O [cytosol] + L-alanine-D-glutamate-meso-2,6-diaminoheptanedioate [periplasm] → L-alanine-D-glutamate-meso-2,6-diaminoheptanedioate [cytosol] + ADP [cytosol] + H+ [cytosol] + Phosphate [cytosol]
   Genes: WP_006560900.1 and WP_006561145.1 and WP_006561147.1 and WP_006561148.1 and WP_044199440.1

2. L-alanyl-gamma-D-glutamyl-meso-diaminopimelate hydrolase (LADGMDH)
   L-alanine-D-glutamate-meso-2,6-diaminoheptanedioate + H2O → Meso-2,6-Diaminoheptanedioate + L-alanine-D-glutamate  (cytosol)
   Genes: WP_006562577.1

3. L-alanyl-gamma-glutamate epimerase (ALAGLUE), EC 5.1.1.20
   L-alanine-D-glutamate ⇌ L-alanine-L-glutamate  (cytosol)
   Genes: WP_006561521.1

4. L-alanyl-gamma-L-glutamate peptidase (LALGP), EC 3.4.13.18
   L-alanine-L-glutamate + H2O → L-Alanine + L-Glutamate  (cytosol)

5. Murein L,D-endopeptidase (murein3px3p) (periplasm) (MLDEP1pp)
   H2O + Two disacharide linked murein units, tripeptide crosslinked tripeptide (A2pm->A2pm) (middle of chain) → Two linked disacharide tripeptide murein units (uncrosslinked, middle of chain)  (periplasm)
   Genes: WP_006561368.1 or WP_006561630.1 or WP_006561831.1 or WP_006562866.1 or WP_044200046.1

6. Murein lytic transglycosylase (murein3p3p) (periplasm) (MLTGY3pp)
   Two linked disacharide tripeptide murein units (uncrosslinked, middle of chain) → 2 N-Acetyl-D-glucosamine(anhydrous)N-Acetylmuramyl-tripeptide  (periplasm)
   Genes: WP_083778648.1

7. GlcNAc-anhMurNAc tripeptide transport in via proton symport (periplasm) (AGM3Pt2pp)
   N-Acetyl-D-glucosamine(anhydrous)N-Acetylmuramyl-tripeptide [periplasm] + H+ [periplasm] → N-Acetyl-D-glucosamine(anhydrous)N-Acetylmuramyl-tripeptide [cytosol] + H+ [cytosol]

8. N-Acetyl-D-glucosamine(anhydrous)N-Acetylmuramyl-tripeptide amidase (AGM3PA)
   N-Acetyl-D-glucosamine(anhydrous)N-Acetylmuramyl-tripeptide + H2O → L-alanine-D-glutamate-meso-2,6-diaminoheptanedioate + N-Acetyl-D-glucosamine(anhydrous)N-Acetylmuramic acid  (cytosol)
   Genes: WP_006561137.1

9. N-Acetyl-D-glucosamine(anhydrous)N-Acetylmuramyl beta -1,4-N-acetylglucosaminidase (AGMH)
   N-Acetyl-D-glucosamine(anhydrous)N-Acetylmuramic acid + H2O → N-Acetyl-D-glucosamine + 1,6-anhydrous-N-Acetylmuramate  (cytosol)

10. N-acetylglucosamine kinase (ACGAMK), EC 2.7.1.59
   N-Acetyl-D-glucosamine + ATP → N-Acetyl-D-glucosamine 6-phosphate + ADP + H+  (cytosol)
   Genes: WP_006562286.1

11. 1,6-anhydrous-N-Acetylmuramate kinase (ANHMK)
   1,6-anhydrous-N-Acetylmuramate + ATP + H2O → N-acetylmuramate 6-phosphate + ADP + H+  (cytosol)

Genes: WP_006560900.1, WP_006561145.1, WP_006561147.1, WP_006561148.1, WP_044199440.1, WP_006562286.1, WP_006561137.1, WP_006561521.1, WP_006562577.1, WP_006561368.1, WP_006561630.1, WP_006561831.1, WP_006562866.1, WP_044200046.1, WP_083778648.1